Organism: Solanum tuberosum
Source: PlantRegMap
Method: promoter scan with the factor's binding motif, no further support

Genes with the motif in their promoter (481):
PGSC0003DMG400004970, PGSC0003DMG401005966, PGSC0003DMG400007364, PGSC0003DMG400041163, PGSC0003DMG400016346, PGSC0003DMG400001289, PGSC0003DMG400042059, PGSC0003DMG400008943, PGSC0003DMG400035787, PGSC0003DMG400037893, PGSC0003DMG400037486, PGSC0003DMG400022017, PGSC0003DMG400014198, PGSC0003DMG400036883, PGSC0003DMG400001725, PGSC0003DMG400007377, PGSC0003DMG400006793, PGSC0003DMG400007916, PGSC0003DMG400022610, PGSC0003DMG400007064, PGSC0003DMG403007838, PGSC0003DMG400011029, PGSC0003DMG402021981, PGSC0003DMG400029497, PGSC0003DMG400016302,
PGSC0003DMG400036126, PGSC0003DMG400037422, PGSC0003DMG401005624, PGSC0003DMG400041648, PGSC0003DMG400029489, PGSC0003DMG400020034, PGSC0003DMG400018891, PGSC0003DMG400002980, PGSC0003DMG401016981, PGSC0003DMG400042933, PGSC0003DMG400010220, PGSC0003DMG400008300, PGSC0003DMG400046445, PGSC0003DMG400031783, PGSC0003DMG400036830, PGSC0003DMG400031401, PGSC0003DMG400038867, PGSC0003DMG400014874, PGSC0003DMG400045527, PGSC0003DMG400026481, PGSC0003DMG400030259, PGSC0003DMG400022448, PGSC0003DMG400036223, PGSC0003DMG400022783, PGSC0003DMG400008033,
PGSC0003DMG400007856, PGSC0003DMG400019899, PGSC0003DMG400011153, PGSC0003DMG400017486, PGSC0003DMG400005897, PGSC0003DMG400042843, PGSC0003DMG400002396, PGSC0003DMG400039621, PGSC0003DMG400023185, PGSC0003DMG400022899, PGSC0003DMG400000856, PGSC0003DMG400015218, PGSC0003DMG402011367, PGSC0003DMG400042442, PGSC0003DMG400000486, PGSC0003DMG400005188, PGSC0003DMG400026483, PGSC0003DMG400043926, PGSC0003DMG400043036, PGSC0003DMG400009294, PGSC0003DMG400020103, PGSC0003DMG400000578, PGSC0003DMG400001119, PGSC0003DMG400021214, PGSC0003DMG400005024,
PGSC0003DMG400004723, PGSC0003DMG401008288, PGSC0003DMG400009505, PGSC0003DMG402026974, PGSC0003DMG400024459, PGSC0003DMG400008406, PGSC0003DMG400017480, PGSC0003DMG400002231, PGSC0003DMG400038861, PGSC0003DMG400018600, PGSC0003DMG400015730, PGSC0003DMG400016533, PGSC0003DMG400009087, PGSC0003DMG400014735, PGSC0003DMG402031484, PGSC0003DMG400023901, PGSC0003DMG400025842, PGSC0003DMG400018054, PGSC0003DMG400036848, PGSC0003DMG400037662, PGSC0003DMG400033088, PGSC0003DMG400000965, PGSC0003DMG400004047, PGSC0003DMG402030736, PGSC0003DMG400020166,
PGSC0003DMG400021983, PGSC0003DMG400003139, PGSC0003DMG400003226, PGSC0003DMG400001092, PGSC0003DMG401003505, PGSC0003DMG400043109, PGSC0003DMG402012327, PGSC0003DMG401028300, PGSC0003DMG400033135, PGSC0003DMG400010540, PGSC0003DMG400024270, PGSC0003DMG400001736, PGSC0003DMG400023266, PGSC0003DMG402024557, PGSC0003DMG400004974, PGSC0003DMG400030957, PGSC0003DMG400011293, PGSC0003DMG400042807, PGSC0003DMG400027518, PGSC0003DMG400038170, PGSC0003DMG400011457, PGSC0003DMG400019180, PGSC0003DMG400035200, PGSC0003DMG400008208, PGSC0003DMG400004648,
PGSC0003DMG400004286, PGSC0003DMG400023850, PGSC0003DMG400002350, PGSC0003DMG400006323, PGSC0003DMG400007840, PGSC0003DMG400008852, PGSC0003DMG400012589, PGSC0003DMG400016900, PGSC0003DMG400022825, PGSC0003DMG400006126, PEST2, PGSC0003DMG400001699, PGSC0003DMG400027524, PGSC0003DMG400012698, PGSC0003DMG400025975, PGSC0003DMG402010824, PGSC0003DMG400005333, PGSC0003DMG400037201, PGSC0003DMG400023670, PGSC0003DMG400000684, PGSC0003DMG400045855, PGSC0003DMG400011639, PGSC0003DMG400023335, PGSC0003DMG400010089, PGSC0003DMG400014351,
PGSC0003DMG400016315, PGSC0003DMG402009161, PGSC0003DMG401016244, PGSC0003DMG400022860, PGSC0003DMG400007343, PGSC0003DMG400020629, PGSC0003DMG400040227, PGSC0003DMG400043993, PGSC0003DMG400012740, PGSC0003DMG400009257, PGSC0003DMG400007277, PGSC0003DMG400040421, PGSC0003DMG400003095, PGSC0003DMG400038207, PGSC0003DMG400047098, PGSC0003DMG400029490, PGSC0003DMG400009889, PGSC0003DMG400046330, PGSC0003DMG400018907, PGSC0003DMG400017564, PGSC0003DMG400040855, PGSC0003DMG400013860, PGSC0003DMG400010145, PGSC0003DMG400045401, PGSC0003DMG400021819,
PGSC0003DMG401005337, PGSC0003DMG400039716, PGSC0003DMG400029683, PGSC0003DMG402019682, PGSC0003DMG400009576, PGSC0003DMG400006780, PGSC0003DMG400012962, PGSC0003DMG401015682, PGSC0003DMG400024820, PGSC0003DMG400021011, PGSC0003DMG400029566, PGSC0003DMG402029805, PGSC0003DMG400013175, PGSC0003DMG400022951, PGSC0003DMG400023588, PGSC0003DMG400018309, PGSC0003DMG400009623, PGSC0003DMG400044587, PGSC0003DMG400024373, PGSC0003DMG404001341, PGSC0003DMG400027679, PGSC0003DMG400012155, PGSC0003DMG400009177, PGSC0003DMG401016933, PGSC0003DMG400024139,
PGSC0003DMG400014638, PGSC0003DMG400023764, PGSC0003DMG400041569, PGSC0003DMG400025748, PGSC0003DMG400004091, PGSC0003DMG400014763, PGSC0003DMG400021966, PGSC0003DMG400021837, PGSC0003DMG400014220, PGSC0003DMG400023125, PGSC0003DMG400027159, PGSC0003DMG400002885, PGSC0003DMG400009224, PGSC0003DMG400021689, PGSC0003DMG400013629, PGSC0003DMG400030615, PGSC0003DMG400009083, PGSC0003DMG400005092, PGSC0003DMG400016118, PGSC0003DMG400042221, PGSC0003DMG402027402, PGSC0003DMG400003587, PGSC0003DMG400013396, PGSC0003DMG400014972, PGSC0003DMG400029725,
PGSC0003DMG400003626, PGSC0003DMG400017941, PGSC0003DMG400013055, PGSC0003DMG400022414, PGSC0003DMG400024294, PGSC0003DMG400020404, PGSC0003DMG400029360, PGSC0003DMG400044114, PGSC0003DMG400013665, PGSC0003DMG400044369, PGSC0003DMG400009617, PGSC0003DMG400017753, PGSC0003DMG400019527, PGSC0003DMG400012980, PGSC0003DMG400005497, PGSC0003DMG400009945, PGSC0003DMG400007036, PGSC0003DMG400045215, PGSC0003DMG400000487, PGSC0003DMG400046796, PGSC0003DMG401019311, PGSC0003DMG400044152, PGSC0003DMG401011117, PGSC0003DMG400030429, PGSC0003DMG400022148,
PGSC0003DMG400030897, PGSC0003DMG400019474, PGSC0003DMG401021183, PGSC0003DMG400035717, PGSC0003DMG402027691, PGSC0003DMG400007540, PGSC0003DMG400028671, PGSC0003DMG400018354, PGSC0003DMG402012435, PGSC0003DMG400007260, PGSC0003DMG400002605, PGSC0003DMG400019645, PGSC0003DMG400005025, PGSC0003DMG400022217, PGSC0003DMG400030413, PGSC0003DMG400028059, PGSC0003DMG400043681, PGSC0003DMG400005680, PGSC0003DMG400002432, PGSC0003DMG400032182, PGSC0003DMG400026187, PGSC0003DMG400009095, PGSC0003DMG400002251, PGSC0003DMG400022346, PGSC0003DMG400034404,
PGSC0003DMG400041218, PGSC0003DMG402020240, PGSC0003DMG400039112, PGSC0003DMG400006840, PGSC0003DMG400024059, PGSC0003DMG400033123, PGSC0003DMG400007574, PGSC0003DMG400013664, PGSC0003DMG400013091, PGSC0003DMG400015277, PGSC0003DMG400029605, PGSC0003DMG400026240, PGSC0003DMG400007016, PGSC0003DMG400017920, PGSC0003DMG400016869, PGSC0003DMG402029949, PGSC0003DMG401011945, PGSC0003DMG400000612, PGSC0003DMG400027487, PGSC0003DMG400013248, PGSC0003DMG401027402, PGSC0003DMG400043476, PGSC0003DMG400040362, PGSC0003DMG400039324, PGSC0003DMG400046284,
PGSC0003DMG400031763, PGSC0003DMG400032562, PGSC0003DMG400021102, PGSC0003DMG402013517, PGSC0003DMG400016388, PGSC0003DMG400018762, PGSC0003DMG400020082, PGSC0003DMG400005455, PGSC0003DMG400013929, PGSC0003DMG402024195, PGSC0003DMG401028974, PGSC0003DMG400018432, PGSC0003DMG400001692, PGSC0003DMG400028992, PGSC0003DMG400018332, PGSC0003DMG400007056, PGSC0003DMG400008956, PGSC0003DMG400028260, PGSC0003DMG400008438, PGSC0003DMG400010143, PGSC0003DMG401028661, PGSC0003DMG400030067, PGSC0003DMG400014858, PGSC0003DMG400041956, PGSC0003DMG400023971,
PGSC0003DMG401012338, PGSC0003DMG400030491, PGSC0003DMG400030568, PGSC0003DMG400044571, PGSC0003DMG400010139, PGSC0003DMG400013533, PGSC0003DMG400013756, PGSC0003DMG400004920, PGSC0003DMG400011086, PGSC0003DMG400028645, PGSC0003DMG400020851, PGSC0003DMG400018389, PGSC0003DMG400008897, PGSC0003DMG400019254, PGSC0003DMG400004982, PGSC0003DMG400004736, PGSC0003DMG400010747, PGSC0003DMG400024155, PGSC0003DMG400011718, PGSC0003DMG400021248, PGSC0003DMG400033125, PGSC0003DMG401029918, PGSC0003DMG400008116, PGSC0003DMG400021987, PGSC0003DMG403016981,
PGSC0003DMG400024365, PGSC0003DMG400023584, PGSC0003DMG400022138, PGSC0003DMG400015150, PGSC0003DMG402012750, PGSC0003DMG400028510, PGSC0003DMG400035390, PGSC0003DMG402022752, PGSC0003DMG402032158, PGSC0003DMG400003662, PGSC0003DMG400020292, PGSC0003DMG400023434, PGSC0003DMG400006856, PGSC0003DMG401008565, PGSC0003DMG402024140, PGSC0003DMG400028421, PGSC0003DMG400031216, PGSC0003DMG400043828, PGSC0003DMG400011721, PGSC0003DMG400032093, PGSC0003DMG400026402, PGSC0003DMG400000765, PGSC0003DMG400006141, PGSC0003DMG400023842, PGSC0003DMG400040675,
PGSC0003DMG400025404, PGSC0003DMG400036652, PGSC0003DMG400010613, PGSC0003DMG400023554, PGSC0003DMG401027896, PGSC0003DMG400014007, PGSC0003DMG400030964, PGSC0003DMG400025919, PGSC0003DMG402025754, PGSC0003DMG400038188, PGSC0003DMG400001214, PGSC0003DMG400032793, PGSC0003DMG400018570, PGSC0003DMG400005625, PGSC0003DMG401012694, PGSC0003DMG400000264, PGSC0003DMG400000754, PGSC0003DMG400002426, PGSC0003DMG400015700, PGSC0003DMG400005558, PGSC0003DMG400039863, PGSC0003DMG400042814, PGSC0003DMG400007384, PGSC0003DMG400007816, PGSC0003DMG400026314,
PGSC0003DMG400043871, PGSC0003DMG400008018, PGSC0003DMG400024232, PGSC0003DMG400028115, PGSC0003DMG400004064, PGSC0003DMG400007958, PGSC0003DMG400029487, PGSC0003DMG400002102, PGSC0003DMG400007717, PGSC0003DMG401000019, PGSC0003DMG400014702, PGSC0003DMG400010043, PGSC0003DMG400018176, PGSC0003DMG400015376, PGSC0003DMG400016001, PGSC0003DMG400035816, PGSC0003DMG400005692, PGSC0003DMG400004138, PGSC0003DMG400024268, PGSC0003DMG402029307, PGSC0003DMG400027387, PGSC0003DMG402022175, PGSC0003DMG400016591, PGSC0003DMG400028839, PGSC0003DMG402030114,
PGSC0003DMG400009185, PGSC0003DMG400026808, PGSC0003DMG400005648, PGSC0003DMG400037332, PGSC0003DMG400010826, PGSC0003DMG400008454, PGSC0003DMG400000865, PGSC0003DMG400042183, PGSC0003DMG400040157, PGSC0003DMG400011678, PGSC0003DMG400022699, PGSC0003DMG400014673, PGSC0003DMG400001459, PGSC0003DMG400006319, PGSC0003DMG400046142, PGSC0003DMG400008158, PGSC0003DMG400006988, PGSC0003DMG400009672, PGSC0003DMG400012146, PGSC0003DMG400031147, PGSC0003DMG400022727, PGSC0003DMG400006613, PGSC0003DMG400002007, PGSC0003DMG402012324, PGSC0003DMG400033051,
PGSC0003DMG400025331, PGSC0003DMG400028607, PGSC0003DMG400005048, PGSC0003DMG402002164, PGSC0003DMG400046780, PGSC0003DMG400005809, PGSC0003DMG400044549, PGSC0003DMG400011148, PGSC0003DMG400004043, PGSC0003DMG400028058, PGSC0003DMG400022337, PGSC0003DMG401007955, PGSC0003DMG400046096, PGSC0003DMG400019208, PGSC0003DMG400017533, PGSC0003DMG400039635, PGSC0003DMG400011617, PGSC0003DMG400021980, PGSC0003DMG400033118, PGSC0003DMG400039845, PGSC0003DMG400029088, PGSC0003DMG400029334, PGSC0003DMG400004846, PGSC0003DMG400027121, PGSC0003DMG400041699,
PGSC0003DMG400005908, PGSC0003DMG400033908, PGSC0003DMG400013490, PGSC0003DMG400018584, PGSC0003DMG400029341, PGSC0003DMG400013405

Regulon: PGSC0003DMG400002692 targets
